# External stimuli response > pathogen > effector-triggered immunity (ETI) network > RIN4-RPM1 immune signalling > CC-NLR-type effector receptor (RPM1)

Organism: Coffea canephora
Source: MapMan bin assignment (PLAZA 5.0)

Genes assigned to this bin (2):
- Cc00_g34000
- Cc05_g01650

Identifier: 26.9.2.2.1
Parent bin: External stimuli response > pathogen > effector-triggered immunity (ETI) network > RIN4-RPM1 immune signalling
